L-tryptophan degradation via kynurenine pathway in Rugamonas fusca

Class: Amino-acid degradation. Proteins placed by automatic annotation (unreviewed entries).

Sub-pathway: L-kynurenine from L-tryptophan
Step 1 of 2: tryptophan 2,3-dioxygenase (EC 1.13.11.11). Genes: kynA (H3H36_22370, A0A7W2ELF9)
  L-tryptophan + O2 = N-formyl-L-kynurenine [RHEA:24536]
